ERN2: predicted functional interactions
Reactome functional interaction network. Organism: Homo sapiens.

ERN2 has a predicted functional interaction (classifier score) with PDIA4 (0.93), SDF2L1 (0.89), SEC16A (0.90).